Tyrosine, Tryptophan, and Phenylalanine Metabolism in Oceanibaculum indicum P24
Subsystem of EMBL GEMs Oceanibaculum indicum P24, a genome-scale metabolic model of Oceanibaculum indicum P24. It holds 20 reactions and 26 genes.
The model file names no subsystems; reactions are grouped by the subsystem or pathway that their identifiers have in BiGG, VMH, KEGG or MetaCyc, so a group may be only a fragment of its pathway.

1. 3-deoxy-D-arabino-heptulosonate 7-phosphate synthetase (DDPA), EC 2.5.1.54
   D-Erythrose 4-phosphate + H2O + Phosphoenolpyruvate => 2-Dehydro-3-deoxy-D-arabino-heptonate 7-phosphate + Phosphate  (cytosol)
   Genes: WP_008945737.1

2. 3-dehydroquinate synthase (DHQS), EC 4.2.3.4
   2-Dehydro-3-deoxy-D-arabino-heptonate 7-phosphate => 3-Dehydroquinate + Phosphate  (cytosol)
   Genes: WP_008943990.1

3. 3-dehydroquinate dehydratase, irreversible (DHQTi), EC 4.2.1.10
   3-Dehydroquinate => 3-Dehydroshikimate + H2O  (cytosol)
   Genes: WP_040707908.1

4. Shikimate dehydrogenase (SHK3Dr), EC 1.1.1.282
   3-Dehydroshikimate + H+ + NADPH <=> NADP+ + Shikimate  (cytosol)
   Genes: WP_008943725.1

5. Shikimate kinase (SHKK), EC 2.7.1.71
   ATP + Shikimate => ADP + H+ + Shikimate 5-phosphate  (cytosol)
   Genes: WP_008943989.1

6. 3-phosphoshikimate 1-carboxyvinyltransferase (PSCVT), EC 2.5.1.19
   Phosphoenolpyruvate + Shikimate 5-phosphate <=> 5-O-(1-Carboxyvinyl)-3-phosphoshikimate + Phosphate  (cytosol)
   Genes: WP_008944027.1

7. Chorismate synthase (CHORS), EC 4.2.3.5
   5-O-(1-Carboxyvinyl)-3-phosphoshikimate => Chorismate + Phosphate  (cytosol)
   Genes: WP_008942727.1

8. Anthranilate synthase (ANS), EC 4.1.3.27
   Chorismate + L-Glutamine => Anthranilate + L-Glutamate + H+ + Pyruvate  (cytosol)
   Genes: WP_008946204.1 or (WP_008943598.1 and WP_008944694.1)

9. Anthranilate phosphoribosyltransferase (ANPRT), EC 2.4.2.18
   Anthranilate + 5-Phospho-alpha-D-ribose 1-diphosphate => Diphosphate + N-(5-Phospho-D-ribosyl)anthranilate  (cytosol)
   Genes: WP_008944695.1

10. Phosphoribosylanthranilate isomerase (irreversible) (PRAIi), EC 5.3.1.24
   N-(5-Phospho-D-ribosyl)anthranilate => 1-(2-Carboxyphenylamino)-1-deoxy-D-ribulose 5-phosphate  (cytosol)
   Genes: WP_008944013.1

11. Indole-3-glycerol-phosphate synthase (IGPS), EC 4.1.1.48
   1-(2-Carboxyphenylamino)-1-deoxy-D-ribulose 5-phosphate + H+ => C'-(3-Indolyl)-glycerol 3-phosphate + CO2 + H2O  (cytosol)
   Genes: WP_008944696.1

12. Tryptophan synthase (indoleglycerol phosphate) (TRPS1), EC 4.2.1.20
   C'-(3-Indolyl)-glycerol 3-phosphate + L-Serine => Glyceraldehyde 3-phosphate + H2O + L-Tryptophan  (cytosol)
   Genes: WP_008944011.1 and WP_008944012.1

13. Tryptophan synthase (indoleglycerol phosphate) (TRPS3), EC 4.2.1.20
   C'-(3-Indolyl)-glycerol 3-phosphate => Glyceraldehyde 3-phosphate + Indole  (cytosol)
   Genes: WP_008944011.1

14. Tryptophan synthase (indole) (TRPS2), EC 4.2.1.20
   Indole + L-Serine => H2O + L-Tryptophan  (cytosol)
   Genes: WP_008944012.1

15. Phenylalanine transaminase (PHETA1), EC 2.6.1.9
   2-Oxoglutarate + L-Phenylalanine <=> L-Glutamate + Phenylpyruvate  (cytosol)
   Genes: WP_008942834.1 or WP_008943656.1 or WP_008943657.1 or WP_008944281.1 or WP_008945849.1 or WP_008945865.1 or WP_008946007.1 or WP_008946317.1

16. Tyrosine transaminase (TYRTA), EC 2.6.1.1, 2.6.1.5, 2.6.1.57
   2-Oxoglutarate + L-Tyrosine <=> 3-(4-Hydroxyphenyl)pyruvate + L-Glutamate  (cytosol)
   Genes: WP_008942834.1 or WP_008943656.1 or WP_008943657.1 or WP_008944281.1 or WP_008945865.1 or WP_008946317.1

17. Indolepyruvate ferredoxin oxidoreductase (hydroxyphenylpyvurate) (IOR3b)
   3-(4-Hydroxyphenyl)pyruvate + CoA + Ferredoxin (oxidized form 4:2) <=> CO2 + H+ + 4 Hydroxyphenylacetyl CoA C29H42N7O18P3S + Ferredoxin (reduced form 4:2)  (cytosol)

18. Chorismate mutase (CHORM), EC 5.4.99.5
   Chorismate => Prephenate  (cytosol)
   Genes: WP_008942833.1

19. Prephenate dehydrogenase (PPND), EC 1.3.1.12
   NAD+ + Prephenate => 3-(4-Hydroxyphenyl)pyruvate + CO2 + NADH  (cytosol)
   Genes: WP_008942835.1 or WP_008944027.1

20. Prephenate dehydratase (PPNDH), EC 4.2.1.91
   H+ + Prephenate => CO2 + H2O + Phenylpyruvate  (cytosol)
   Genes: WP_008942833.1 or WP_008943041.1

Genes: WP_008944695.1, WP_008946204.1, WP_008943598.1, WP_008944694.1, WP_008942833.1, WP_008942727.1, WP_008945737.1, WP_008943990.1, WP_040707908.1, WP_008944696.1, WP_008942834.1, WP_008943656.1, WP_008943657.1, WP_008944281.1, WP_008945849.1, WP_008945865.1, WP_008946007.1, WP_008946317.1, WP_008942835.1, WP_008944027.1, WP_008943041.1, WP_008944013.1, WP_008943725.1, WP_008943989.1, WP_008944011.1, WP_008944012.1